Organism: Ramlibacter montanisoli. Proteins placed by automatic annotation (unreviewed entries).

Sub-pathway: N-formimidoyl-L-glutamate from L-histidine
Step 3 of 3: imidazolonepropionase (EC 3.5.2.7). Genes: hutI (HK415_22005, A0A849KTH5)
  4-imidazolone-5-propanoate + H2O = N-formimidoyl-L-glutamate [RHEA:23660]

Pathway: L-histidine degradation into L-glutamate (amino-acid degradation) in Ramlibacter montanisoli.
